L-valine biosynthesis in Galliscardovia ingluviei

Class: Amino-acid biosynthesis. Proteins placed by automatic annotation (unreviewed entries).

Sub-pathway: L-valine from pyruvate
Step 1 of 4: acetolactate synthase (EC 2.2.1.6). Genes: ilvB (GCM10007377_14430, A0A8J3AKD6), ilvH (GCM10007377_14420, A0A8J3F336)
  2 pyruvate + H(+) = (2S)-2-acetolactate + CO2 [RHEA:25249]
Step 2 of 4: ketol-acid reductoisomerase (NADP(+)) (EC 1.1.1.86); ketol-acid reductoisomerase [NAD(P)(+)] (EC 1.1.1.383). Genes: ilvC2 (GCM10007377_11700, A0A8J3APU0), ilvC1 (GCM10007377_11680, A0A8J3EYT8)
  (2R)-2,3-dihydroxy-3-methylbutanoate + NADP(+) = (2S)-2-acetolactate + NADPH + H(+) [RHEA:22068]
  (2R,3R)-2,3-dihydroxy-3-methylpentanoate + NADP(+) = (S)-2-ethyl-2-hydroxy-3-oxobutanoate + NADPH + H(+) [RHEA:13493]
Step 3 of 4: dihydroxy-acid dehydratase (EC 4.2.1.9). Genes: ilvD (GCM10007377_01470, A0A8J3AGQ2)
  (2R)-2,3-dihydroxy-3-methylbutanoate = 3-methyl-2-oxobutanoate + H2O [RHEA:24809]
  (2R,3R)-2,3-dihydroxy-3-methylpentanoate = (S)-3-methyl-2-oxopentanoate + H2O [RHEA:27694]
Step 4 of 4: branched-chain-amino-acid transaminase (EC 2.6.1.42). Genes: ilvE (GCM10007377_06310, A0A8J3AHN3)
  L-isoleucine + 2-oxoglutarate = (S)-3-methyl-2-oxopentanoate + L-glutamate [RHEA:24801]
  L-leucine + 2-oxoglutarate = 4-methyl-2-oxopentanoate + L-glutamate [RHEA:18321]
  L-valine + 2-oxoglutarate = 3-methyl-2-oxobutanoate + L-glutamate [RHEA:24813]
